A KEGG organism pathway
Organism: Formosa bonchosmolovskayae (Prokaryotes > Bacteria > Bacteroidota > Formosa)
Projected from a reference pathway through KEGG orthologs, so not all of it need apply to this organism.
Only part of this genome's gene assignments is listed here.

[Reactions]
UDP-alpha-D-galactose <=> UDP-glucose. UDP-glucose <=> UDP-alpha-D-galactose (R00291, EC 5.1.3.2). Catalysed by UDP-glucose 4-epimerase: galE (ACKC83_03160).

This pathway is Galactose metabolism - Formosa bonchosmolovskayae.
KEGG pathway fbh00052
Class: Metabolism > Carbohydrate metabolism
